Organism: Illadopsis cleaveri. Proteins placed by automatic annotation (unreviewed entries).

Sub-pathway: CDP-diacylglycerol from sn-glycerol 3-phosphate
Step 3 of 3: phosphatidate cytidylyltransferase (EC 2.7.7.41). Genes: Cds2 (ILLCLE_R06335, A0A7L1BHU8)
  a 1,2-diacyl-sn-glycero-3-phosphate + CTP + H(+) = a CDP-1,2-diacyl-sn-glycerol + diphosphate [RHEA:16229]
  1-hexadecanoyl-2-(5Z,8Z,11Z,14Z-eicosatetraenoyl)-sn-glycero-3-phosphate + CTP + H(+) = 1-hexadecanoyl-2-(5Z,8Z,11Z,14Z-eicosatetraenoyl)-sn-glycero-3-cytidine-5'-diphosphate + diphosphate [RHEA:45652]
  1,2-di-(5Z,8Z,11Z,14Z)-eicosatetraenoyl-sn-glycero-3-phosphate + CTP + H(+) = 1,2-di-(5Z,8Z,11Z,14Z-eicosatetraenoyl)-sn-glycero-3-cytidine-5'-diphosphate + diphosphate [RHEA:45656]
  1-octadecanoyl-2-(4Z,7Z,10Z,13Z,16Z,19Z-docosahexaenoyl)-sn-glycero-3-phosphate + CTP + H(+) = 1-octadecanoyl-2-(4Z,7Z,10Z,13Z,16Z,19Z-docosahexaenoyl)-sn-glycero-3-cytidine-5'-diphosphate + diphosphate [RHEA:45668]
  1-octadecanoyl-2-(5Z,8Z,11Z,14Z-eicosatetraenoyl)-sn-glycero-3-phosphate + CTP + H(+) = 1-octadecanoyl-2-(5Z,8Z,11Z,14Z-eicosatetraenoyl)-sn-glycero-3-cytidine-5'-diphosphate + diphosphate [RHEA:45648]
  1-octadecanoyl-2-(9Z,12Z-octadecadienoyl)-sn-glycero-3-phosphate + CTP + H(+) = 1-octadecanoyl-2-(9Z,12Z-octadecadienoyl)-sn-glycero-3-cytidine-5'-diphosphate + diphosphate [RHEA:45660]
  1-octadecanoyl-2-(9Z-octadecenoyl)-sn-glycero-3-phosphate + CTP + H(+) = 1-octadecanoyl-2-(9Z-octadecenoyl)-sn-glycero-3-cytidine-5'-diphosphate + diphosphate [RHEA:45664]
  1,2-di-(9Z,12Z-octadecadienoyl)-sn-glycero-3-phosphate + CTP + H(+) = 1,2-di-(9Z,12Z-octadecadienoyl)-sn-glycero-3-cytidine-5'-diphosphate + diphosphate [RHEA:45672]
  1,2-di-(9Z-octadecenoyl)-sn-glycero-3-phosphate + CTP + H(+) = 1,2-di-(9Z-octadecenoyl)-sn-glycero-3-cytidine-5'-diphosphate + diphosphate [RHEA:45676]
Step 3 of 3: phosphatidate cytidylyltransferase (EC 2.7.7.41). Genes: Cds1 (ILLCLE_R03115, A0A7L1BM88)
  a 1,2-diacyl-sn-glycero-3-phosphate + CTP + H(+) = a CDP-1,2-diacyl-sn-glycerol + diphosphate [RHEA:16229]
  1-octadecanoyl-2-(9Z-octadecenoyl)-sn-glycero-3-phosphate + CTP + H(+) = 1-octadecanoyl-2-(9Z-octadecenoyl)-sn-glycero-3-cytidine-5'-diphosphate + diphosphate [RHEA:45664]
  1,2-di-(9Z,12Z-octadecadienoyl)-sn-glycero-3-phosphate + CTP + H(+) = 1,2-di-(9Z,12Z-octadecadienoyl)-sn-glycero-3-cytidine-5'-diphosphate + diphosphate [RHEA:45672]
  1-octadecanoyl-2-(9Z,12Z-octadecadienoyl)-sn-glycero-3-phosphate + CTP + H(+) = 1-octadecanoyl-2-(9Z,12Z-octadecadienoyl)-sn-glycero-3-cytidine-5'-diphosphate + diphosphate [RHEA:45660]
  1-octadecanoyl-2-(4Z,7Z,10Z,13Z,16Z,19Z-docosahexaenoyl)-sn-glycero-3-phosphate + CTP + H(+) = 1-octadecanoyl-2-(4Z,7Z,10Z,13Z,16Z,19Z-docosahexaenoyl)-sn-glycero-3-cytidine-5'-diphosphate + diphosphate [RHEA:45668]
  1,2-di-(5Z,8Z,11Z,14Z)-eicosatetraenoyl-sn-glycero-3-phosphate + CTP + H(+) = 1,2-di-(5Z,8Z,11Z,14Z-eicosatetraenoyl)-sn-glycero-3-cytidine-5'-diphosphate + diphosphate [RHEA:45656]
  1-hexadecanoyl-2-(5Z,8Z,11Z,14Z-eicosatetraenoyl)-sn-glycero-3-phosphate + CTP + H(+) = 1-hexadecanoyl-2-(5Z,8Z,11Z,14Z-eicosatetraenoyl)-sn-glycero-3-cytidine-5'-diphosphate + diphosphate [RHEA:45652]
  1-octadecanoyl-2-(5Z,8Z,11Z,14Z-eicosatetraenoyl)-sn-glycero-3-phosphate + CTP + H(+) = 1-octadecanoyl-2-(5Z,8Z,11Z,14Z-eicosatetraenoyl)-sn-glycero-3-cytidine-5'-diphosphate + diphosphate [RHEA:45648]
  1,2-di-(9Z-octadecenoyl)-sn-glycero-3-phosphate + CTP + H(+) = 1,2-di-(9Z-octadecenoyl)-sn-glycero-3-cytidine-5'-diphosphate + diphosphate [RHEA:45676]

Not placed at a step:
Other members. Genes: Tamm41 (ILLCLE_R08591, A0A7L1BPJ8)

Pathway: CDP-diacylglycerol biosynthesis (phospholipid metabolism) in Illadopsis cleaveri.
